A KEGG organism pathway
Organism: Candida dubliniensis (Eukaryotes > Fungi > Ascomycetes > Pichiomycetes)
Projected from a reference pathway through KEGG orthologs, so not all of it need apply to this organism.

[Reactions]
  Succinate + Quinone => Fumarate + Hydroquinone. Quinone + Succinate <=> Hydroquinone + Fumarate (R02164, EC 1.3.5.1). Catalysed by succinate dehydrogenase (ubiquinone) flavoprotein subunit: CD36_05000, CD36_46090; succinate dehydrogenase (ubiquinone) iron-sulfur subunit: CD36_30410; succinate dehydrogenase (ubiquinone) cytochrome b560 subunit: CD36_16550; succinate dehydrogenase (ubiquinone) membrane anchor subunit: CD36_54880, CD36_03670.
  Ubiquinone + NADH + H+ => Ubiquinol + NAD+. Ubiquinone + NADH + H+ + 4 H+ <=> Ubiquinol + NAD+ + 4 H+ (R11945, EC 7.1.1.2). Catalysed by NADH dehydrogenase (ubiquinone) Fe-S protein 1: CD36_35150; NADH dehydrogenase (ubiquinone) Fe-S protein 2: CD36_71710; NADH dehydrogenase (ubiquinone) Fe-S protein 3: ALI1 (CD36_81340); NADH dehydrogenase (ubiquinone) Fe-S protein 7: CD36_86990; NADH dehydrogenase (ubiquinone) Fe-S protein 8: CD36_08510; NADH dehydrogenase (ubiquinone) flavoprotein 1: NDH51 (CD36_19150); NADH dehydrogenase (ubiquinone) flavoprotein 2: NUO24 (CD36_15370).
  Ubiquinone + Succinate <=> Ubiquinol + Fumarate (R13223, EC 1.3.5.1). Catalysed by succinate dehydrogenase (ubiquinone) flavoprotein subunit: CD36_05000, CD36_46090; succinate dehydrogenase (ubiquinone) iron-sulfur subunit: CD36_30410.

[Other genes on the map]
  CD36_00960: adh-ubiquinone oxidoreductase [21 kda] subunit, mitochondrial precursor, putative [K03937]
  CD36_83290: DNA repair protein rad50 homologue, putative [K03938]
  CD36_22780: NADH-ubiquinone oxidoreductase subunit, mitochondrial precursor, putative [K03939]
  CD36_71020: NADH-ubiquinone oxidoreductase subunit, putative [K03946]
  CD36_26760: NADH dehydrogenase, putative [K03949]
  CD36_00630: NADH-ubiquinone oxidoreductase [14.8 kda] subunit, putative [K03950]
  CD36_27600: NADH dehydrogenase [ubiquinone] 1 alpha subcomplex subunit, putative [K03952]
  CD36_81520: NADH-ubiquinone oxidoreductase subunit, putative [K03953]
  CD36_05730: acyl carrier protein, mitochondrial precursor, putative [K03955]
  CD36_18680: NADH-ubiquinone oxidoreductase subunit, putative [K03955]
  CD36_82170: NADH-ubiquinone oxidoreductase subunit, putative [K11352]
  CD36_07590: hypothetical protein [K11353]
  CD36_04920: nadh-ubiquinone oxidoreductase b18 subunit, putative [K03963]
  CD36_04930: nadh-ubiquinone oxidoreductase b18-like subunit, putative [K03963]
  CD36_21830: hypothetical protein [K03964]
  CD36_63395: LYR family protein, putative [K03965]
  CD36_83390: mitochondrial external NADH-ubiquinone oxidoreductase precursor, putative [K03885; EC 1.6.5.9]
  CD36_63450: external NADH-ubiquinone oxidoreductase, mitochondrial precursor, putative [K03885; EC 1.6.5.9]
  CD36_84370: ubiquinol-cytochrome c oxidoreductase complex subunit, putative [K00411; EC 7.1.1.8]
  CD36_19470: complex III subunit cyt1, putative [K00413]
  CD36_54830: core subunit of the ubiquinol-cytochrome-c reductase complex, mitochondrial precursor, putative [K00414]
  CD36_53130: component of the mitochondrial inner membrane electron transport chain, putative [K00415]
  CD36_84010: subunit of the ubiquinol-cytochrome c reductase complex, putative [K00416]
  CD36_63580: cytochrome b-c1 complex subunit, putative [K00417]
  CD36_19190: complex III subunit, putative [K00418]
  CD36_42760: subunit of the ubiquinol-cytochrome c reductase complex, putative [K00419]
  CD36_05720: ubiquinol-cytochrome c reductase complex subunit, putative [K00420]
  CD36_51890: heme A:farnesyltransferase, putative [K02257; EC 2.5.1.141]
  CD36_08520: cytochrome c oxidase polypeptide V, mitochondrial precursor, putative [K02263]
  CD36_18220: cytochrome c oxidase polypeptide VI, mitochondrial precursor, putative [K02264]
  CD36_16480: cytochrome c oxidase polypeptide IV, mitochondrial precursor, putative [K02265]
  CD36_16440: Cytochrome c oxidase polypeptide VIa, mitochondrial precursor, putative [K02266]
  CD36_64885: cytochrome c oxidase polypeptide VIb, putative [K02267]
  COX9 (CD36_20350): cytochrome c oxidase subunit 7a precursor (cytochrome oxidase polypeptide viia) [K02269]
  CD36_82360: cytochrome c oxidase subunit, putative [K02269]
  CD36_20340: cytochrome c oxidase polypeptide VIII, mitochondrial precursor, putative [K02272]
  CD36_43980: cytochrome c oxidase assembly protein, mitochondrial precursor, putative [K02258]
  CD36_60630: cytochrome c oxidase assembly protein, putative [K02259; EC 1.17.99.9]
  CYC1 (CD36_24150): cytochrome c iso-1, putative [K08738]
  CD36_04360: ATP alpha synthase chain, mitochondrial precursor, putative [K02132]
  CD36_40330: ATP synthase subunit beta, mitochondrial precursor, putative [K02133; EC 7.1.2.2]
  CD36_26320: ATP synthase gamma chain, mitochondrial precursor [K02136]
  CD36_35575: ATP synthase delta chain, mitochondrial precursor, putative [K02134]
  CD36_63930: ATP synthase catalytic sector F1 epsilon subunit [K02135]
  CD36_80420: ATP synthase subunit, mitochondrial precursor, putative [K02137]
  CD36_19960: ATP synthase subunit, mitochondrial precursor, putative [K02127]
  CD36_07080: ATP synthase chain D, mitochondrial, putative [K02138]
  CD36_40390: ATP synthase E chain, mitochondrial, putative [K01549]
  CD36_25290: ATP synthase F chain, mitochondrial precursor, putative [K02139]
  CD36_11770: ATP synthase G chain, mitochondrial, putative [K02140]
  CD36_20680: hypothetical protein [K02141]
  CD36_15565: ATP synthase J chain, mitochondrial, putative [K02142]
  CD36_17965: ATP synthase K chain, mitochondrial, putative [K02143]
  CD36_81540: A-ATPase subunit, putative [K02145; EC 7.1.2.2]
  CD36_31180: V-ATPase B subunit, putative [K02147]
  CD36_22370: V-ATPase C subunit, putative [K02148]
  VMA8 (CD36_45890): vacuolar ATP synthase subunit putative [K02149]
  VMA4 (CD36_26910): vacuolar ATP synthase subunit, putative [K02150]
  CD36_18790: V-ATPase F subunit, putative [K02151]
  CD36_21870: v-ATPase G subunit, putative [K02152]
  CD36_30500: V-ATPase subunit, putative [K02144]
  CD36_60250: vacuolar ATP synthase subunit A, golgi isoform, putative [K02154]
  CD36_44900: vacuolar ATP synthase subunit, putative [K02154]
  CD36_71650: proteolipid protein, putative [K02155]
  CD36_84330: vacuolar ATP synthase proteolipid subunit, putative [K02155]
  CD36_12320: vacuolar ATP synthase proteolipid subunit, putative [K03661]
  CD36_12170: v-ATPase D subunit, putative [K02146]
  CD36_10080: v-atpase E subunit, putative [K02153]
  CD36_80660: plasma membrane H+-ATPase, putative [K01535; EC 7.1.2.1]
  CD36_08900: inorganic pyrophosphatase, mitochondrial precursor, putative [K01507; EC 3.6.1.1]
  CD36_22980: inorganic pyrophosphatase, putative [K01507; EC 3.6.1.1]

[Compounds on the reference map, across all species]
H2O; ATP; NAD+; NADH; Oxygen; ADP; Orthophosphate; Diphosphate; Succinate; FMN; H+; Fumarate; Ubiquinol; Ubiquinone; Cytochrome c; Triphosphate

This pathway is Oxidative phosphorylation - Candida dubliniensis.
KEGG pathway cdu00190
Class: Metabolism > Energy metabolism

[Modules complete in this genome]
  NADH dehydrogenase (ubiquinone) Fe-S protein/flavoprotein complex, mitochondria (M00143)
  Succinate dehydrogenase (ubiquinone) (M00148)
